Linoleic acid metabolism - Nicotiana sylvestris (wood tobacco)
KEGG pathway nsy00591
Organism: Nicotiana sylvestris (wood tobacco) (Eukaryotes > Plants > Eudicots > Nightshade family)
Projected from a reference pathway through KEGG orthologs, so not all of it need apply to this organism.
Class: Metabolism > Lipid metabolism

Reactions:
- Phosphatidylcholine => Linoleate. Phosphatidylcholine + H2O <=> 1-Acyl-sn-glycero-3-phosphocholine + Linoleate (R07064, EC 3.1.1.4). Catalysed by secretory phospholipase A2: 104249290; TAG lipase / steryl ester hydrolase / phospholipase A2 / LPA acyltransferase: 104219758, 104246754.
- Linoleate => (9Z,11E)-(13S)-13-Hydroperoxyoctadeca-9,11-dienoic acid. Linoleate + Oxygen <=> (9Z,11E)-(13S)-13-Hydroperoxyoctadeca-9,11-dienoic acid (R03626, EC 1.13.11.12). Catalysed by lipoxygenase: 104221641, 104222087, 104226762, 104227470, 104239421, 104247680.
- Linoleate => 9(S)-HPODE. Linoleate + Oxygen <=> 9(S)-HPODE (R07057, EC 1.13.11.58). Catalysed by linoleate 9S-lipoxygenase: 104215707, 104224166, 104224167, 104224294, 104228802, 104235514, 104238212.
